Pathway: beta-Lactam resistance - Nocardioides rotundus
KEGG pathway nro01501
Organism: Nocardioides rotundus (Prokaryotes > Bacteria > Actinomycetota > Nocardioides)
Derived from the reference map by orthology, which does not show that the pathway is active here.
Only part of this genome's gene assignments is listed here.
Class: Human Diseases > Drug resistance: antimicrobial

The beta-lactam antibiotics are the most widely used group of antibiotics, which exert their effect by interfering with the structural crosslinking of peptidoglycans in bacterial cell walls. Over the past decades, a rapid increase in the number of beta-lactam-resistant clinical isolates is observed. Bacterial resistance to beta-lactam antibiotics can be achieved by any of the following strategies: producing inactivating enzymes called beta-lactamases, altering the beta-lactam targets of penicillin-binding proteins (PBPs), reducing transport of beta-lactams into the periplasmic space via changes in porins, and using the mechanisms for exclusion of beta-lactams by way of efflux pumps. Resistance may result from intrinsic properties of organisms, through gene mutations, and through plasmid- and transposon-specified genes.

[Interactions and regulation (reference wiring, genes placed by orthology)]
- beta-Lactam antibiotics inhibits mrdA and K8W59_05800 [ftsI].
- beta-Lactam antibiotics indirectly activates K8W59_13525 [oppA] group (K8W59_13525 [oppA], K8W59_13520 [oppB], K8W59_13515 [oppC], K8W59_13510 [oppD], K8W59_13505 [oppF]).
- K8W59_13525 [oppA] group indirectly activates K8W59_10440 [nagZ]/K8W59_13010 [nagZ].

[Genes]
- K8W59_10440: glycosyl hyrolase family 3 [K01207; EC 3.2.1.52]
- K8W59_13010: hypothetical protein [K01207; EC 3.2.1.52]
- K8W59_05800: penicillin-binding protein 2 [K03587; EC 3.4.16.4]
- mrdA (K8W59_14225): penicillin-binding protein 2 [K05515; EC 3.4.16.4]
- K8W59_13505: dipeptide ABC transporter ATP-binding protein [K10823]
- K8W59_13525: ABC transporter substrate-binding protein [K15580]
- K8W59_13520: ABC transporter permease [K15581]
- K8W59_13515: ABC transporter permease [K15582]
- K8W59_13510: ABC transporter ATP-binding protein [K15583]
